Adenosylcobalamin biosynthesis in Kiloniella litopenaei

Class: Cofactor biosynthesis. Proteins placed by automatic annotation (unreviewed entries).

Sub-pathway: cob(II)yrinate a,c-diamide from sirohydrochlorin (anaerobic route)
Step 6 of 10: cobalt-precorrin-5B (C(1))-methyltransferase (EC 2.1.1.195). Genes: cbiD (WH95_15555, A0A0M2R2T3)
  Co-precorrin-5B + S-adenosyl-L-methionine = Co-precorrin-6A + S-adenosyl-L-homocysteine [RHEA:26285]
Step 10 of 10: cobyrinate a,c-diamide synthase (glutamine-hydrolyzing) (EC 6.3.5.11). Genes: cbiA (WH95_15545, A0A0M2R7L4)
  cob(II)yrinate + 2 L-glutamine + 2 ATP + 2 H2O = cob(II)yrinate a,c diamide + 2 L-glutamate + 2 ADP + 2 phosphate + 2 H(+) [RHEA:26289]

Sub-pathway: adenosylcobalamin from cob(II)yrinate a,c-diamide
Step 2 of 7: corrinoid adenosyltransferase (EC 2.5.1.17). Genes: WH95_15660 (A0A0M2R6B9), WH95_05200 (A0A0M2R850)
  2 cob(II)yrinate a,c diamide + reduced [electron-transfer flavoprotein] + 2 ATP = 2 adenosylcob(III)yrinate a,c-diamide + 2 triphosphate + oxidized [electron-transfer flavoprotein] + 3 H(+) [RHEA:11528]
  2 cob(II)alamin + reduced [electron-transfer flavoprotein] + 2 ATP = 2 adenosylcob(III)alamin + 2 triphosphate + oxidized [electron-transfer flavoprotein] + 3 H(+) [RHEA:28671]
Step 5 of 7: adenosylcobinamide-phosphate guanylyltransferase (EC 2.7.7.62); adenosylcobinamide kinase (EC 2.7.1.156). Genes: WH95_15675 (A0A0M2R279)
  adenosylcob(III)inamide phosphate + GTP + H(+) = adenosylcob(III)inamide-GDP + diphosphate [RHEA:22712]
  adenosylcob(III)inamide + GTP = adenosylcob(III)inamide phosphate + GDP + H(+) [RHEA:15765]
  adenosylcob(III)inamide + ATP = adenosylcob(III)inamide phosphate + ADP + H(+) [RHEA:15769]
Step 7 of 7: adenosylcobinamide-GDP ribazoletransferase (EC 2.7.8.26). Genes: cobS (WH95_14920, A0A0M2R956)
  alpha-ribazole 5'-phosphate + adenosylcob(III)inamide-GDP = adenosylcob(III)alamin 5'-phosphate + GMP + H(+) [RHEA:23560]
  alpha-ribazole + adenosylcob(III)inamide-GDP = adenosylcob(III)alamin + GMP + H(+) [RHEA:16049]

Sub-pathway: precorrin-2 from uroporphyrinogen III
Step 1 of 1: uroporphyrinogen-III C-methyltransferase (EC 2.1.1.107); precorrin-2 dehydrogenase (EC 1.3.1.76); sirohydrochlorin ferrochelatase (EC 4.99.1.4). Genes: cysG (WH95_07010, A0A0M2RBR8)
  uroporphyrinogen III + 2 S-adenosyl-L-methionine = precorrin-2 + 2 S-adenosyl-L-homocysteine + H(+) [RHEA:32459]
  precorrin-2 + NAD(+) = sirohydrochlorin + NADH + 2 H(+) [RHEA:15613]
  siroheme + 2 H(+) = sirohydrochlorin + Fe(2+) [RHEA:24360]

Not placed at a step:
Other members. Genes: WH95_15595 (A0A0M2R267), cobD (WH95_15625, A0A0M2R294), WH95_15615 (A0A0M2R2U3), WH95_15560 (A0A0M2R2X3), WH95_14945 (A0A0M2R312), WH95_15605 (A0A0M2R6B0), WH95_15610 (A0A0M2R7I8), WH95_15600 (A0A0M2R8T8), cobQ (WH95_07155, A0A0M2RD26)
